Organism: Sodalis ligni. Proteins placed by automatic annotation (unreviewed entries).

Sub-pathway: CoA from (R)-pantothenate
Step 1 of 5: pantothenate kinase (EC 2.7.1.33). Genes: coaA (EZJ58_3845, A0A4R1NE16)
  (R)-pantothenate + ATP = (R)-4'-phosphopantothenate + ADP + H(+) [RHEA:16373]
Step 3 of 5: phosphopantothenoylcysteine decarboxylase (EC 4.1.1.36); phosphopantothenate--cysteine ligase (CTP) (EC 6.3.2.5). Genes: coaBC (EZJ58_3744, A0A4V2Q365)
  N-[(R)-4-phosphopantothenoyl]-L-cysteine + H(+) = (R)-4'-phosphopantetheine + CO2 [RHEA:16793]
  (R)-4'-phosphopantothenate + L-cysteine + CTP = N-[(R)-4-phosphopantothenoyl]-L-cysteine + CMP + diphosphate + H(+) [RHEA:19397]
Step 4 of 5: pantetheine-phosphate adenylyltransferase (EC 2.7.7.3). Genes: coaD (EZJ58_3749, A0A4R1NDS8)
  (R)-4'-phosphopantetheine + ATP + H(+) = 3'-dephospho-CoA + diphosphate [RHEA:19801]
Step 5 of 5: dephospho-CoA kinase (EC 2.7.1.24). Genes: coaE (EZJ58_4792, A0A4R1NP85)
  3'-dephospho-CoA + ATP = ADP + CoA + H(+) [RHEA:18245]

Pathway: coenzyme A biosynthesis (cofactor biosynthesis) in Sodalis ligni.
